DNA damage response > DNA repair polymerase activities > DNA polymerase theta (TEB)
Calamus simplicifolius, MapMan bin assignment (PLAZA 5.0)

Identifier: 14.2.2
Parent bin: DNA damage response > DNA repair polymerase activities

Genes assigned to this bin (1):
- CALSI_Maker00046302
